L-serine biosynthesis in Aggregatimonas sangjinii

Class: Amino-acid biosynthesis. Proteins placed by automatic annotation (unreviewed entries).

Sub-pathway: L-serine from 3-phospho-D-glycerate
Step 1 of 3: phosphoglycerate dehydrogenase (EC 1.1.1.95); 2-oxoglutarate reductase (EC 1.1.1.399). Genes: serA (FGM00_09400, A0A5B7SUA3)
  (2R)-3-phosphoglycerate + NAD(+) = 3-phosphooxypyruvate + NADH + H(+) [RHEA:12641]
  (R)-2-hydroxyglutarate + NAD(+) = 2-oxoglutarate + NADH + H(+) [RHEA:49612]
Step 2 of 3: phosphoserine transaminase (EC 2.6.1.52). Genes: serC (FGM00_06580, A0A5B7SSF5)
  O-phospho-L-serine + 2-oxoglutarate = 3-phosphooxypyruvate + L-glutamate [RHEA:14329]
  4-(phosphooxy)-L-threonine + 2-oxoglutarate = (R)-3-hydroxy-2-oxo-4-phosphooxybutanoate + L-glutamate [RHEA:16573]
